Xylan degradation in Glaucomycena venus

Class: Glycan degradation. Proteins placed by automatic annotation (unreviewed entries).

Other members. Genes: MVEN_02331800 (A0A8H6X495), MVEN_01938600 (A0A8H6XEZ5), MVEN_01816800 (A0A8H6XJN6), MVEN_01387800 (A0A8H6XV00), MVEN_00513300 (A0A8H6YI73), MVEN_00241200 (A0A8H6Z4I0), MVEN_01870300 (A0A8H7CN28), MVEN_01155900 (A0A8H7CVE6), MVEN_00879600 (A0A8H7D3R5), MVEN_00834500 (A0A8H7D3Y5), MVEN_00415400 (A0A8H7DBB4), MVEN_00313000 (A0A8H7DBX2)
